# mif
Organism: Danio rerio

Receptors in cell-cell communication lists:
ackr3b: listed by CellChatDB, ConnectomeDB2025; MIF signalling; secreted signaling; inferred from the human pair; PMID 26175090, 26139098
ackr3a: listed by CellChatDB; MIF signalling; secreted signaling; PMID 26175090
cd74a: listed by ConnectomeDB2025; inferred from the human pair; PMID 12782713, 26039541
cd74a+cd44a: listed by CellChatDB; MIF signalling; secreted signaling; PMID 29637711, 26175090
cd74a+cd44b: listed by CellChatDB; MIF signalling; secreted signaling; PMID 29637711, 26175090
cd74a+cxcr2: listed by CellChatDB; MIF signalling; secreted signaling; PMID 29637711, 26175090
cd74a+cxcr4a: listed by CellChatDB; MIF signalling; secreted signaling; PMID 29637711, 24760155
cd74a+cxcr4b: listed by CellChatDB; MIF signalling; secreted signaling; PMID 29637711, 24760155
cd74b+cd44a: listed by CellChatDB; MIF signalling; secreted signaling; PMID 29637711, 26175090
cd74b+cd44b: listed by CellChatDB; MIF signalling; secreted signaling; PMID 29637711, 26175090
cd74b+cxcr2: listed by CellChatDB; MIF signalling; secreted signaling; PMID 29637711, 26175090
cd74b+cxcr4a: listed by CellChatDB; MIF signalling; secreted signaling; PMID 29637711, 24760155
cd74b+cxcr4b: listed by CellChatDB; MIF signalling; secreted signaling; PMID 29637711, 24760155
cxcr2: listed by ConnectomeDB2025; inferred from the human pair; PMID 17435771
cxcr4a: listed by ConnectomeDB2025; inferred from the human pair; PMID 17435771
egfra: listed by ConnectomeDB2025; inferred from the human pair; PMID 26280537